754.3 (emmamglass/PATHGENN): Citrate cycle (TCA cycle)
Organism: Pasteurella dagmatis
12 reactions and 17 genes.
The model file names no subsystems; reactions are grouped by the subsystem or pathway that their identifiers have in BiGG, VMH, KEGG or MetaCyc, so a group may be only a fragment of its pathway.
Identifiers like caba:SBC2_75270 are KEGG genes, often of other species, which seem to stand in for this genome's matching genes.

1. Succinate Thiokinase, EC 6.2.1.5
   Succinate + ATP + CoA <=> Succinyl-CoA + ADP + Phosphate  (cytosol)
   Genes: pdag:4362423_00898 or pdag:4362423_00897

2. 2-oxoacid dehydrogenase family protein, EC 2.3.1.61
   Succinyl-CoA + Dihydrolipoamide-E <=> S-Succinyldihydrolipoamide-E + CoA  (cytosol)
   Genes: pdag:4362423_00899

3. 2-oxoglutarate dehydrogenase E1 component, putative / oxoglutarate decarboxylase, putative / alpha-ketoglutaric dehydrogenase, putative, EC 1.2.4.2
   3-Carboxy-1-hydroxypropyl-ThPP + Enzyme N6-(lipoyl)lysine <=> S-Succinyldihydrolipoamide-E + TPP  (cytosol)
   Genes: pdag:4362423_00900

4. 2-Oxoglutarate Dehydrogenase E1 Component, Putative / Oxoglutarate Decarboxylase, Putative / Alpha-Ketoglutaric Dehydrogenase, Putative, EC 1.2.4.2
   2-Oxoglutarate + TPP + H+ => 3-Carboxy-1-hydroxypropyl-ThPP + CO2  (cytosol)
   Genes: pdag:4362423_00900

5. Complex_II, EC 1.3.5.1
   Q + Succinate <=> QH2 + Fumarate  (cytosol)
   Genes: caba:SBC2_75270 or lhk:LHK_02418 or pdag:4362423_01152 or pdag:4362423_01149 or pdag:4362423_01150 or hpr:PARA_05120 or pdag:4362423_01151

6. Fumarate Hydratase, EC 4.2.1.2
   L-Malate <=> H2O + Fumarate  (cytosol)
   Genes: ccv:CCV52592_0433 or pdag:4362423_01106

7. Malate Dehydrogenase (Nad), EC 1.1.1.299, 1.1.1.37
   L-Malate + NAD <=> NADH + Oxaloacetate + H+  (cytosol)
   Genes: pdag:4362423_00924

8. Citrate Synthase, EC 2.3.3.1, 2.3.3.16, 2.3.3.3
   H2O + Acetyl-CoA + Oxaloacetate => CoA + H+ + Citrate  (cytosol)
   Genes: pdag:4362423_00901

9. Aconitate Hydratase, EC 4.2.1.3, 4.2.1.4
   Citrate <=> H2O + cis-Aconitate  (cytosol)
   Genes: pdag:4362423_01146

10. Aconitate Hydratase, Cytoplasmic, Putative / Citrate Hydro-Lyase/Aconitase, Putative, EC 4.2.1.3
   cis-Aconitate + H2O <=> Isocitrate  (cytosol)
   Genes: pdag:4362423_01146

11. Isocitrate:Nadp+ Oxidoreductase, EC 1.1.1.42
   NADP + Isocitrate <=> NADPH + H+ + Oxalosuccinate  (cytosol)
   Genes: pdag:4362423_01687

12. IDH (ambiguous), EC 1.1.1.42, 4.1.1.-
   Oxalosuccinate + H+ => CO2 + 2-Oxoglutarate  (cytosol)
   Genes: pdag:4362423_01687

Genes: pdag:4362423_00898, pdag:4362423_00897, caba:SBC2_75270, lhk:LHK_02418, pdag:4362423_01152, pdag:4362423_01149, pdag:4362423_01150, hpr:PARA_05120, pdag:4362423_01151, pdag:4362423_00924, pdag:4362423_01146, ccv:CCV52592_0433, pdag:4362423_01106, pdag:4362423_01687, pdag:4362423_00900, pdag:4362423_00899, pdag:4362423_00901